# Sulfur metabolism - Pantoea phytostimulans
KEGG pathway pphi00920
Organism: Pantoea phytostimulans (Prokaryotes > Bacteria > Enterobacteria > Pantoea)
Derived from the reference map by orthology, which does not show that the pathway is active here.
Only part of this genome's gene assignments is listed here.
Class: Metabolism > Energy metabolism

Assimilatory sulfate reduction, sulfate => H2S (module M00176, complete in this genome):
1) Sulfate <=> Adenylyl sulfate. ATP + Sulfate <=> Diphosphate + Adenylyl sulfate (R00529, EC 2.7.7.4). Catalysed by sulfate adenylyltransferase subunit 1: cysN (ACF2G4_10335); sulfate adenylyltransferase subunit 2: cysD (ACF2G4_10340).
2) Adenylyl sulfate => 3'-Phosphoadenylyl sulfate. ATP + Adenylyl sulfate <=> ADP + 3'-Phosphoadenylyl sulfate (R00509, EC 2.7.1.25). Catalysed by adenylylsulfate kinase: cysC (ACF2G4_10330).
3) 3'-Phosphoadenylyl sulfate => Sulfite. Thioredoxin + 3'-Phosphoadenylyl sulfate <=> Thioredoxin disulfide + Sulfite + Adenosine 3',5'-bisphosphate (R02021, EC 1.8.4.8). Catalysed by phosphoadenosine phosphosulfate reductase: cysH (ACF2G4_10360).
4) Sulfite <=> Hydrogen sulfide. Hydrogen sulfide + 3 NADP+ + 3 H2O <=> Sulfite + 3 NADPH + 3 H+ (R00858, EC 1.8.1.2). Catalysed by sulfite reductase (NADPH) hemoprotein beta-component: cysI (ACF2G4_10365).

Cysteine biosynthesis, serine => cysteine (module M00021, complete in this genome):
1) L-Serine => O-Acetyl-L-serine. L-Serine + Acetyl-CoA <=> O-Acetyl-L-serine + CoA (R00586, EC 2.3.1.30). Catalysed by serine O-acetyltransferase: cysE (ACF2G4_13965).
2) O-Acetyl-L-serine + Hydrogen sulfide => L-Cysteine. O-Acetyl-L-serine + Hydrogen sulfide <=> L-Cysteine + Acetate (R00897, EC 2.5.1.47). Catalysed by cysteine synthase: cysK (ACF2G4_09215).

Further reactions:
3'-Phosphoadenylyl sulfate => Adenylyl sulfate. 3'-Phosphoadenylyl sulfate + H2O <=> Adenylyl sulfate + Orthophosphate (R00508, EC 3.1.3.7). Catalysed by 3'(2'), 5'-bisphosphate nucleotidase: cysQ (ACF2G4_11990).
O-Succinyl-L-homoserine + Hydrogen sulfide => Succinate + L-Homocysteine. O-Succinyl-L-homoserine + Hydrogen sulfide <=> L-Homocysteine + Succinate (R01288, EC 2.5.1.48). Catalysed by cystathionine gamma-synthase: metB (ACF2G4_13830).
Thiosulfate => Sulfite. Thiosulfate + Cyanide ion <=> Sulfite + Thiocyanate (R01931, EC 2.8.1.1). Catalysed by thiosulfate/3-mercaptopyruvate sulfurtransferase: sseA (ACF2G4_09670); thiosulfate sulfurtransferase: glpE (ACF2G4_12950).
L-Homoserine => O-Succinyl-L-homoserine. Succinyl-CoA + L-Homoserine <=> CoA + O-Succinyl-L-homoserine (R01777, EC 2.3.1.46). Catalysed by homoserine O-succinyltransferase/O-acetyltransferase: metA (ACF2G4_15735).
Taurine => Sulfite. Taurine + 2-Oxoglutarate + Oxygen <=> Sulfite + Aminoacetaldehyde + Succinate + CO2 (R05320, EC 1.14.11.17). Catalysed by taurine dioxygenase: tauD (ACF2G4_12675).

Other genes on the map:
cysT (ACF2G4_09260): sulfate/thiosulfate transport system permease protein [K02046]
tauB (ACF2G4_12685): taurine transport system ATP-binding protein [K10831; EC 7.6.2.7]
tauA (ACF2G4_12690): taurine transport system substrate-binding protein [K15551]
ACF2G4_13925: sulfate ABC transporter substrate-binding protein [K23163]

Modules complete in this genome:
Cysteine biosynthesis, serine => cysteine (M00021)
Assimilatory sulfate reduction, sulfate => H2S (M00176)
